Organism: Allobosea vaviloviae. Proteins placed by automatic annotation (unreviewed entries).

Sub-pathway: XMP from IMP
Step 1 of 1: IMP dehydrogenase (EC 1.1.1.205). Genes: guaB (AE618_22150, A0A0N0M984), guaB (BHK69_21900, A0A1D7U5U5)
  IMP + NAD(+) + H2O = XMP + NADH + H(+) [RHEA:11708]

Pathway: XMP biosynthesis via de novo pathway (purine metabolism) in Allobosea vaviloviae.
